Pathway: Phosphotransferase system (PTS) - Oxalobacter formigenes
KEGG pathway ofo02060
Organism: Oxalobacter formigenes (Prokaryotes > Bacteria > Betaproteobacteria > Oxalobacter)
Projected from a reference pathway through KEGG orthologs, so not all of it need apply to this organism.
Class: Environmental Information Processing > Membrane transport

Interactions and regulation (reference wiring, genes placed by orthology):
- Key: -> activation, -| inhibition, => induced expression, =| repressed expression, --- binding, -+- dissociation, ..> indirect effect, -/- lost interaction, ... state change.
- ptsI -> ptsH (phosphorylation)
- ptsH -> manX (phosphorylation)
- manX is linked to D-Mannose 6-phosphate (relation type not given)
- D-Mannose is linked to manX (relation type not given)
- Nitrogen is linked to ptsN (relation type not given)

Genes:
- ptsI (BRW83_0398): Phosphoenolpyruvate-protein phosphotransferase [K08483; EC 2.7.3.9]
- ptsH (BRW83_0397): Phosphocarrier protein HPr [K02784]
- manX (BRW83_0396): PTS system mannose-specific EIIAB component [K02793; EC 2.7.1.191]
- ptsN (BRW83_0135): Nitrogen regulatory protein [K02806; EC 2.7.1.-]
